AGORA2 Haemophilus haemolyticus HK386: Glycolysis/gluconeogenesis
Organism: Haemophilus haemolyticus HK386
23 reactions and 28 genes.
Reactions are grouped by the subsystem they have in other AGORA2 strains.

reaction | equation | compartment | EC | gene rule | PMID
Acetyl Coenzyme A Synthetase | Acetate + ATP + CoA => Acetyl-CoA + AMP + Diphosphate | cytoplasm | 6.2.1.1 | - | -
pyruvate dehydrogenase (dihydrolipoamide) reversible | S-Acetyldihydrolipoamide + CoA <=> Acetyl-CoA + dihydrolipoamide | cytoplasm | 2.3.1.12 | HMPREF1053_RS01485 | -
Enolase | D-Glycerate 2-phosphate <=> H2O + Phosphoenolpyruvate | cytoplasm | 4.2.1.11 | 1095742.3.1729_3.peg | -
Pyruvate Kinase | ADP + H+ + Phosphoenolpyruvate => ATP + Pyruvate | cytoplasm | 2.7.1.40 | 1095742.3.581_36.peg | -
L-Lactate Dehydrogenase | L-lactate + NAD+ <=> H+ + NADH + Pyruvate | cytoplasm | 1.1.1.27 | - | -
fructose-1-phosphate kinase | ATP + D-Fructose 1-phosphate => ADP + D-Fructose 1,6-bisphosphate + H+ | cytoplasm | 2.7.1.56 | ((WP_005644384.1 or HMPREF1053_RS06920) and unknown gene) or WP_005645973.1 or HMPREF1053_RS02990 | -
Fructose-Bisphosphate Aldolase | D-Fructose 1,6-bisphosphate <=> Dihydroxyacetone phosphate + Glyceraldehyde 3-phosphate | cytoplasm | 4.1.2.13 | 1095742.3.27_5.peg | -
Triose-Phosphate Isomerase | Dihydroxyacetone phosphate <=> Glyceraldehyde 3-phosphate | cytoplasm | 5.3.1.1 | 1095742.3.118_45.peg | -
Glyceraldehyde-3-Phosphate Dehydrogenase | Glyceraldehyde 3-phosphate + NAD+ + phosphate <=> 3-Phospho-D-glyceroyl phosphate + H+ + NADH | cytoplasm | 1.2.1.12, 1.2.1.59 | - | -
Diphosphoglyceromutase | 3-Phospho-D-glyceroyl phosphate <=> 2,3-bisphosphonato-D-glycerate(5-) + H+ | cytoplasm | 5.4.2.4 | WP_005644422.1 | -
Phosphoglycerate Kinase | 3-Phospho-D-glycerate + ATP <=> 3-Phospho-D-glyceroyl phosphate + ADP | cytoplasm | 2.7.2.3 | 1095742.3.28_30.peg | -
Fructose-Bisphosphatase | D-Fructose 1,6-bisphosphate + H2O => D-Fructose 6-phosphate + phosphate | cytoplasm | 3.1.3.11 | 1095742.3.633_8.peg or 1095742.3.95_10.peg | -
beta-D-Glucose 6-phosphate ketol-isomerase | beta-D-glucose 6-phosphate <=> D-Fructose 6-phosphate | cytoplasm | 5.3.1.9 | HMPREF1053_RS05625 or WP_005644758.1 | -
Phosphofructokinase | ATP + D-Fructose 6-phosphate => ADP + D-Fructose 1,6-bisphosphate + H+ | cytoplasm | 2.7.1.11 | 1095742.3.1084_22.peg | -
Glucose-6-Phosphate Isomerase | D-Glucose 6-phosphate <=> D-Fructose 6-phosphate | cytoplasm | 5.3.1.9 | 1095742.3.584_27.peg | -
Glucose-1-phosphatase, irreversible | D-Glucose 1-phosphate + H2O => D-glucose + phosphate | cytoplasm | - | WP_005644370.1 or HMPREF1053_RS07440 | -
aldose 1-epimerase (glucose), reversible | beta D-glucose <=> D-glucose | cytoplasm | 5.1.3.3 | HMPREF1053_RS06355 or HMPREF1053_RS02995 | -
Hexokinase (D-Glucose:ATP) | ATP + D-glucose => ADP + D-Glucose 6-phosphate + H+ | cytoplasm | 2.7.1.1, 2.7.1.2 | - | -
alpha-D-Glucose 6-phosphate ketol-isomerase | D-Glucose 6-phosphate <=> beta-D-glucose 6-phosphate | cytoplasm | 5.3.1.9 | WP_005644758.1 or HMPREF1053_RS05625 | -
glucose-1-phosphate adenylyltransferase | ATP + D-Glucose 1-phosphate + H+ => ADP alpha-D-glucoside(2-) + Diphosphate | cytoplasm | 2.7.7.27 | unknown gene and (WP_005645431.1 or HMPREF1053_RS04645) | -
3-Phospho-D-erythronate hydro-lyase | 3-Phospho-D-erythronate <=> H2O + Phosphoenol-4-deoxy-3-tetrulosonate | cytoplasm | - | WP_032826608.1 or HMPREF1053_RS00840 | -
Phosphofructokinase | ATP + D-Tagatose 6-phosphate => ADP + H+ + D-Tagatose 1,6-biphosphate | cytoplasm | 2.7.1.11 | ((WP_005644384.1 or HMPREF1053_RS06920) and unknown gene) or HMPREF1053_RS03140 or WP_005644823.1 or HMPREF1053_RS02990 or WP_005645973.1 | -
Phosphoglycerate Mutase | D-Glycerate 2-phosphate <=> 3-Phospho-D-glycerate | cytoplasm | 5.4.2.1, 5.4.2.11, 5.4.2.12 | 1095742.3.1524_33.peg | -